# Protein homeostasis > proteolysis > metallopeptidase activities > carboxypeptidase activities > M14-class carboxypeptidase (SOL)

Organism: Prasinoderma coloniale
Source: MapMan bin assignment (PLAZA 5.0)

Genes assigned to this bin (1):
- PRCOL_00005633

Identifier: 19.4.5.7.2
Parent bin: Protein homeostasis > proteolysis > metallopeptidase activities > carboxypeptidase activities
